A KEGG organism pathway
Organism: Rouxiella badensis subsp. acadiensis (Prokaryotes > Bacteria > Enterobacteria > Rouxiella)
Genes are placed on KEGG's reference pathway by orthology. The organism may not use every step.

[Reactions]
Trinitrotoluene => 4-Hydroxylamino-2,6-dinitrotoluene. Trinitrotoluene + 2 NADPH + 2 H+ <=> 4-Hydroxylamino-2,6-dinitrotoluene + 2 NADP+ + H2O (R08014, EC 1.-.-.-). Catalysed by nitroreductase: nfsA (H2866_20525); N-ethylmaleimide reductase: H2866_16120, H2866_22935.
Trinitrotoluene => 4-Hydroxylamino-2,6-dinitrotoluene. Trinitrotoluene + 2 NADH + 2 H+ <=> 4-Hydroxylamino-2,6-dinitrotoluene + 2 NAD+ + H2O (R08017, EC 1.-.-.-). Catalysed by nitroreductase: nfsA; N-ethylmaleimide reductase: H2866_16120, H2866_22935.
Trinitrotoluene => 2-Hydroxylamino-4,6-dinitrotoluene. Trinitrotoluene + 2 NADH + 2 H+ <=> 2-Hydroxylamino-4,6-dinitrotoluene + 2 NAD+ + H2O (R08042, EC 1.-.-.-). Catalysed by nitroreductase: nfsA; N-ethylmaleimide reductase: H2866_16120, H2866_22935.

The pathway described above: Nitrotoluene degradation - Rouxiella badensis subsp. acadiensis
KEGG pathway rbad00633
Class: Metabolism > Xenobiotics biodegradation and metabolism
